L-leucine degradation in Lachnellula occidentalis

Class: Amino-acid degradation. Proteins placed by automatic annotation (unreviewed entries).

Sub-pathway: (S)-3-hydroxy-3-methylglutaryl-CoA from 3-isovaleryl-CoA
Step 2 of 3: methylcrotonoyl-CoA carboxylase (EC 6.4.1.4). Genes: LOCC1_G000863 (A0A8H8S806), LOCC1_G007938 (A0A8H8U5R8)
  3-methylbut-2-enoyl-CoA + hydrogencarbonate + ATP = 3-methyl-(2E)-glutaconyl-CoA + ADP + phosphate + H(+) [RHEA:13589]
